Glycolate biosynthesis in Neotabrizicola shimadae

Class: Organic acid metabolism. Proteins placed by automatic annotation (unreviewed entries).

Sub-pathway: glycolate from 2-phosphoglycolate
Step 1 of 1: phosphoglycolate phosphatase (EC 3.1.3.18). Genes: gph (JO391_01510, A0A8G1EDJ8)
  2-phosphoglycolate + H2O = glycolate + phosphate [RHEA:14369]
